Organism: Halorhodospira halophila SL1, genome GCF_000015585.1 (Gammaproteobacteria); 2 of 2 orthologous groups of one pathway present.

- AdhE, Succinate-semialdehyde dehydrogenase (COG1012; EC 1.2.1.16): HHAL_RS09985 (WP_011814762.1, 484 aa)
- PutA, Proline dehydrogenase (COG0506; EC 1.5.5.2): HHAL_RS02825 (WP_011813364.1, 1055 aa)

Pathway or system: Proline degradation.
